Organism: Sclerotinia sclerotiorum 1980 UF-70. Proteins placed by automatic annotation (unreviewed entries).

Member: glutamate synthase (NADH) (EC 1.4.1.14). Genes: SS1G_07849 (A7ER95)
  2 L-glutamate + NAD(+) = L-glutamine + 2-oxoglutarate + NADH + H(+) [RHEA:13753]

Pathway: nitrogen metabolism (energy metabolism) in Sclerotinia sclerotiorum 1980 UF-70.
